Tetrahydrofolate interconversion in Anopheles merus

Class: One-carbon metabolism. Proteins placed by automatic annotation (unreviewed entries).

Member: glycine hydroxymethyltransferase (EC 2.1.2.1). Genes: AMEM008119 (A0A182V385)
  (6R)-5,10-methylene-5,6,7,8-tetrahydrofolate + glycine + H2O = (6S)-5,6,7,8-tetrahydrofolate + L-serine [RHEA:15481]
Member: methenyltetrahydrofolate cyclohydrolase (EC 3.5.4.9); formate--tetrahydrofolate ligase (EC 6.3.4.3). Genes: AMEM001478 (A0A182UPM3)
  (6R)-5,10-methenyltetrahydrofolate + H2O = (6R)-10-formyltetrahydrofolate + H(+) [RHEA:23700]
  (6S)-5,6,7,8-tetrahydrofolate + formate + ATP = (6R)-10-formyltetrahydrofolate + ADP + phosphate [RHEA:20221]
Other members. Genes: AMEM008282 (A0A182V3L4)
